One subsystem of AGORA2 Staphylococcus capitis SK14, a genome-scale metabolic model of Staphylococcus capitis SK14, version 2.01: 111 reactions and 12 genes.

reaction | equation | compartment | EC | gene rule | PMID
2-methylpropionyl-ACPmalonyl-[acyl-carrier-protein] C-acyltransferase (decarboxylating) | 2-methylpropionyl-ACP,isobutyryl-ACP + proton + Malonyl-[acyl-carrier protein] → 4-methyl-3-oxo-pentanoyl-ACP + acyl carrier protein + Carbon dioxide | cytosol | 2.3.1.41 | STACA0001_RS02365 and (STACA0001_RS07390 or STACA0001_RS02370) | -
4-methyl-3-oxo-pentanoyl-ACPNADP+ oxidoreductase | 4-methyl-3-oxo-pentanoyl-ACP + proton + Nicotinamide adenine dinucleotide phosphate - reduced ⇌ 4-methyl-3-hydroxy-pentanoyl-ACP + Nicotinamide adenine dinucleotide phosphate | cytosol | 1.1.1.100 | STACA0001_RS03960 or STACA0001_RS08020 | -
3-methylbutanoyl-ACPmalonyl-[acyl-carrier-protein] C-acyltransferase (decarboxylating) | 3-methylbutanoyl-ACP,isovaleryl-ACP + proton + Malonyl-[acyl-carrier protein] → 5-methyl-3-oxo-hexanoyl-ACP + acyl carrier protein + Carbon dioxide | cytosol | 2.3.1.41 | STACA0001_RS02365 and (STACA0001_RS07390 or STACA0001_RS02370) | -
5-methyl-3-oxo-hexanoyl-ACPNADP+ oxidoreductase | 5-methyl-3-oxo-hexanoyl-ACP + proton + Nicotinamide adenine dinucleotide phosphate - reduced ⇌ 5-methyl-3-hydroxy-hexanoyl-ACP + Nicotinamide adenine dinucleotide phosphate | cytosol | 1.1.1.100 | STACA0001_RS03960 or STACA0001_RS08020 | -
5-methyl-3-hydroxy-hexanoyl-ACP hydro-lyase | 5-methyl-3-hydroxy-hexanoyl-ACP → 5-methyl-trans-hex-2-enoyl-ACP + Water | cytosol | 4.2.1.59 | - | -
5-methyl-trans-hex-2-enoyl-ACPNAD+ oxidoreductase (A-specific) | 5-methyl-trans-hex-2-enoyl-ACP + proton + Nicotinamide adenine dinucleotide - reduced → 5-methyl-hexanoyl-ACP + Nicotinamide adenine dinucleotide | cytosol | 1.3.1.9 | STACA0001_RS02260 | -
5-methyl-hexanoyl-ACPmalonyl-[acyl-carrier-protein] C-acyltransferase (decarboxylating) | 5-methyl-hexanoyl-ACP + proton + Malonyl-[acyl-carrier protein] → 7-methyl-3-oxo-octanoyl-ACP + acyl carrier protein + Carbon dioxide | cytosol | 2.3.1.41 | STACA0001_RS02365 and (STACA0001_RS07390 or STACA0001_RS02370) | -
7-methyl-3-oxo-octanoyl-ACPNADP+ oxidoreductase | 7-methyl-3-oxo-octanoyl-ACP + proton + Nicotinamide adenine dinucleotide phosphate - reduced ⇌ 7-methyl-3-hydroxy-octanoyl-ACP + Nicotinamide adenine dinucleotide phosphate | cytosol | 1.1.1.100 | STACA0001_RS03960 or STACA0001_RS08020 | -
7-methyl-3-hydroxy-octanoyl-ACP hydro-lyase | 7-methyl-3-hydroxy-octanoyl-ACP → 7-methyl-trans-oct-2-enoyl-ACP + Water | cytosol | 4.2.1.59 | - | -
7-methyl-trans-oct-2-enoyl-ACPNAD+ oxidoreductase (A-specific) | 7-methyl-trans-oct-2-enoyl-ACP + proton + Nicotinamide adenine dinucleotide - reduced → 7-methyl-octanoyl-ACP + Nicotinamide adenine dinucleotide | cytosol | 1.3.1.9 | STACA0001_RS02260 | -
7-methyl-octanoyl-ACPmalonyl-[acyl-carrier-protein] C-acyltransferase (decarboxylating) | 7-methyl-octanoyl-ACP + proton + Malonyl-[acyl-carrier protein] → 9-methyl-3-oxo-decanoyl-ACP + acyl carrier protein + Carbon dioxide | cytosol | 2.3.1.41 | (STACA0001_RS07390 or STACA0001_RS02370) and STACA0001_RS02365 | -
9-methyl-3-oxo-decanoyl-ACPNADP+ oxidoreductase | 9-methyl-3-oxo-decanoyl-ACP + proton + Nicotinamide adenine dinucleotide phosphate - reduced ⇌ 9-methyl-3-hydroxy-decanoyl-ACP + Nicotinamide adenine dinucleotide phosphate | cytosol | 1.1.1.100 | STACA0001_RS03960 or STACA0001_RS08020 | -
9-methyl-3-hydroxy-decanoyl-ACP hydro-lyase | 9-methyl-3-hydroxy-decanoyl-ACP → 9-methyl-trans-dec-2-enoyl-ACP + Water | cytosol | 4.2.1.59 | - | -
9-methyl-trans-dec-2-enoyl-ACPNAD+ oxidoreductase (A-specific) | 9-methyl-trans-dec-2-enoyl-ACP + proton + Nicotinamide adenine dinucleotide - reduced → 9-methyl-decanoyl-ACP + Nicotinamide adenine dinucleotide | cytosol | 1.3.1.9 | STACA0001_RS02260 | -
9-methyl-decanoyl-ACPmalonyl-[acyl-carrier-protein] C-acyltransferase (decarboxylating) | 9-methyl-decanoyl-ACP + proton + Malonyl-[acyl-carrier protein] → 11-methyl-3-oxo-dodecanoyl-ACP + acyl carrier protein + Carbon dioxide | cytosol | 2.3.1.41 | STACA0001_RS02365 and (STACA0001_RS07390 or STACA0001_RS02370) | -
11-methyl-3-oxo-dodecanoyl-ACPNADP+ oxidoreductase | 11-methyl-3-oxo-dodecanoyl-ACP + proton + Nicotinamide adenine dinucleotide phosphate - reduced ⇌ 11-methyl-3-hydroxy-dodecanoyl-ACP + Nicotinamide adenine dinucleotide phosphate | cytosol | 1.1.1.100 | STACA0001_RS08020 or STACA0001_RS03960 | -
11-methyl-3-hydroxy-dodecanoyl-ACP hydro-lyase | 11-methyl-3-hydroxy-dodecanoyl-ACP → 11-methyl-trans-dodec-2-enoyl-ACP + Water | cytosol | 4.2.1.59 | - | -
11-methyl-trans-dodec-2-enoyl-ACPNAD+ oxidoreductase (A-specific) | 11-methyl-trans-dodec-2-enoyl-ACP + proton + Nicotinamide adenine dinucleotide - reduced → 11-methyl-dodecanoyl-ACP + Nicotinamide adenine dinucleotide | cytosol | 1.3.1.9 | STACA0001_RS02260 | -
11-methyl-dodecanoyl-ACPmalonyl-[acyl-carrier-protein] C-acyltransferase (decarboxylating) | 11-methyl-dodecanoyl-ACP + proton + Malonyl-[acyl-carrier protein] → 13-methyl-3-oxo-tetra-decanoyl-ACP + acyl carrier protein + Carbon dioxide | cytosol | 2.3.1.41 | STACA0001_RS02365 and (STACA0001_RS07390 or STACA0001_RS02370) | -
13-methyl-3-oxo-tetra-decanoyl-ACPNADP+ oxidoreductase | 13-methyl-3-oxo-tetra-decanoyl-ACP + proton + Nicotinamide adenine dinucleotide phosphate - reduced ⇌ 13-methyl-3-hydroxy-tetra-decanoyl-ACP + Nicotinamide adenine dinucleotide phosphate | cytosol | 1.1.1.100 | STACA0001_RS08020 or STACA0001_RS03960 | -
13-methyl-3-hydroxy-tetra-decanoyl-ACP hydro-lyase | 13-methyl-3-hydroxy-tetra-decanoyl-ACP → 13-methyl-trans-tetra-dec-2-enoyl-ACP + Water | cytosol | 4.2.1.59 | - | -
13-methyl-trans-tetra-dec-2-enoyl-ACPNAD+ oxidoreductase (A-specific) | 13-methyl-trans-tetra-dec-2-enoyl-ACP + proton + Nicotinamide adenine dinucleotide - reduced → 13-methyl-tetra-decanoyl-ACP + Nicotinamide adenine dinucleotide | cytosol | 1.3.1.9 | STACA0001_RS02260 | -
13-methyl-tetra-decanoyl-ACPmalonyl-[acyl-carrier-protein] C-acyltransferase (decarboxylating) | 13-methyl-tetra-decanoyl-ACP + proton + Malonyl-[acyl-carrier protein] → 15-methyl-3-oxo-hexa-decanoyl-ACP + acyl carrier protein + Carbon dioxide | cytosol | 2.3.1.41 | (STACA0001_RS07390 or STACA0001_RS02370) and STACA0001_RS02365 | -
15-methyl-3-oxo-hexa-decanoyl-ACPNADP+ oxidoreductase | 15-methyl-3-oxo-hexa-decanoyl-ACP + proton + Nicotinamide adenine dinucleotide phosphate - reduced ⇌ 15-methyl-3-hydroxy-hexa-decanoyl-ACP + Nicotinamide adenine dinucleotide phosphate | cytosol | 1.1.1.100 | STACA0001_RS03960 or STACA0001_RS08020 | -
15-methyl-3-hydroxy-hexa-decanoyl-ACP hydro-lyase | 15-methyl-3-hydroxy-hexa-decanoyl-ACP → 15-methyl-trans-hexa-dec-2-enoyl-ACP + Water | cytosol | 4.2.1.59 | - | -
15-methyl-trans-hexa-dec-2-enoyl-ACPNAD+ oxidoreductase (A-specific) | 15-methyl-trans-hexa-dec-2-enoyl-ACP + proton + Nicotinamide adenine dinucleotide - reduced → 15-methyl-hexa-decanoyl-ACP + Nicotinamide adenine dinucleotide | cytosol | 1.3.1.9 | STACA0001_RS02260 | -
4-methyl-3-oxo-hexanoyl-ACPmalonyl-[acyl-carrier-protein] C-acyltransferase (decarboxylating) | 2-methylbutanoyl-ACP,2-methylbutyryl-ACP + proton + Malonyl-[acyl-carrier protein] → 4-methyl-3-oxo-hexanoyl-ACP + acyl carrier protein + Carbon dioxide | cytosol | 2.3.1.41 | (STACA0001_RS07390 or STACA0001_RS02370) and STACA0001_RS02365 | -
4-methyl-3-oxo-hexanoyl-ACPNADP+ oxidoreductase | 4-methyl-3-oxo-hexanoyl-ACP + proton + Nicotinamide adenine dinucleotide phosphate - reduced ⇌ 4-methyl-3-hydroxy-hexanoyl-ACP + Nicotinamide adenine dinucleotide phosphate | cytosol | 1.1.1.100 | STACA0001_RS03960 or STACA0001_RS08020 | -
4-methyl-3-hydroxy-hexanoyl-ACP hydro-lyase | 4-methyl-3-hydroxy-hexanoyl-ACP → 4-methyl-trans-hex-2-enoyl-ACP + Water | cytosol | 4.2.1.59 | - | -
4-methyl-trans-hex-2-enoyl-ACPNAD+ oxidoreductase (A-specific) | 4-methyl-trans-hex-2-enoyl-ACP + proton + Nicotinamide adenine dinucleotide - reduced → 4-methyl-hexanoyl-ACP + Nicotinamide adenine dinucleotide | cytosol | 1.3.1.9 | STACA0001_RS02260 | -
4-methyl-hexanoyl-ACPmalonyl-[acyl-carrier-protein] C-acyltransferase (decarboxylating) | 4-methyl-hexanoyl-ACP + proton + Malonyl-[acyl-carrier protein] → 6-methyl-3-oxo-octanoyl-ACP + acyl carrier protein + Carbon dioxide | cytosol | 2.3.1.41 | (STACA0001_RS02370 or STACA0001_RS07390) and STACA0001_RS02365 | -
6-methyl-3-oxo-octanoyl-ACPNADP+ oxidoreductase | 6-methyl-3-oxo-octanoyl-ACP + proton + Nicotinamide adenine dinucleotide phosphate - reduced ⇌ 6-methyl-3-hydroxy-octanoyl-ACP + Nicotinamide adenine dinucleotide phosphate | cytosol | 1.1.1.100 | STACA0001_RS08020 or STACA0001_RS03960 | -
6-methyl-3-hydroxy-octanoyl-ACP hydro-lyase | 6-methyl-3-hydroxy-octanoyl-ACP → 6-methyl-trans-oct-2-enoyl-ACP + Water | cytosol | 4.2.1.59 | - | -
6-methyl-trans-oct-2-enoyl-ACPNAD+ oxidoreductase (A-specific) | 6-methyl-trans-oct-2-enoyl-ACP + proton + Nicotinamide adenine dinucleotide - reduced → 6-methyl-octanoyl-ACP + Nicotinamide adenine dinucleotide | cytosol | 1.3.1.9 | STACA0001_RS02260 | -
6-methyl-octanoyl-ACPmalonyl-[acyl-carrier-protein] C-acyltransferase (decarboxylating) | 6-methyl-octanoyl-ACP + proton + Malonyl-[acyl-carrier protein] → 8-methyl-3-oxo-decanoyl-ACP + acyl carrier protein + Carbon dioxide | cytosol | 2.3.1.41 | (STACA0001_RS02370 or STACA0001_RS07390) and STACA0001_RS02365 | -
8-methyl-3-oxo-decanoyl-ACPNADP+ oxidoreductase | 8-methyl-3-oxo-decanoyl-ACP + proton + Nicotinamide adenine dinucleotide phosphate - reduced ⇌ 8-methyl-3-hydroxy-decanoyl-ACP + Nicotinamide adenine dinucleotide phosphate | cytosol | 1.1.1.100 | STACA0001_RS03960 or STACA0001_RS08020 | -
8-methyl-3-hydroxy-decanoyl-ACP hydro-lyase | 8-methyl-3-hydroxy-decanoyl-ACP → 8-methyl-trans-dec-2-enoyl-ACP + Water | cytosol | 4.2.1.59 | - | -
8-methyl-trans-dec-2-enoyl-ACPNAD+ oxidoreductase (A-specific) | 8-methyl-trans-dec-2-enoyl-ACP + proton + Nicotinamide adenine dinucleotide - reduced → 8-methyl-decanoyl-ACP + Nicotinamide adenine dinucleotide | cytosol | 1.3.1.9 | STACA0001_RS02260 | -
8-methyl-decanoyl-ACPmalonyl-[acyl-carrier-protein] C-acyltransferase (decarboxylating) | 8-methyl-decanoyl-ACP + proton + Malonyl-[acyl-carrier protein] → 10-methyl-3-oxo-dodecanoyl-ACP + acyl carrier protein + Carbon dioxide | cytosol | 2.3.1.41 | (STACA0001_RS02370 or STACA0001_RS07390) and STACA0001_RS02365 | -
10-methyl-3-oxo-dodecanoyl-ACPNADP+ oxidoreductase | 10-methyl-3-oxo-dodecanoyl-ACP + proton + Nicotinamide adenine dinucleotide phosphate - reduced ⇌ 10-methyl-3-hydroxy-dodecanoyl-ACP + Nicotinamide adenine dinucleotide phosphate | cytosol | 1.1.1.100 | STACA0001_RS08020 or STACA0001_RS03960 | -
10-methyl-3-hydroxy-dodecanoyl-ACP hydro-lyase | 10-methyl-3-hydroxy-dodecanoyl-ACP → 10-methyl-trans-dodec-2-enoyl-ACP + Water | cytosol | 4.2.1.59 | - | -
10-methyl-trans-dodec-2-enoyl-ACPNAD+ oxidoreductase (A-specific) | 10-methyl-trans-dodec-2-enoyl-ACP + proton + Nicotinamide adenine dinucleotide - reduced → 10-methyl-dodecanoyl-ACP + Nicotinamide adenine dinucleotide | cytosol | 1.3.1.9 | STACA0001_RS02260 | -
10-methyl-dodecanoyl-ACPmalonyl-[acyl-carrier-protein] C-acyltransferase (decarboxylating) | 10-methyl-dodecanoyl-ACP + proton + Malonyl-[acyl-carrier protein] → 12-methyl-3-oxo-tetra-decanoyl-ACP + acyl carrier protein + Carbon dioxide | cytosol | 2.3.1.41 | STACA0001_RS02365 and (STACA0001_RS02370 or STACA0001_RS07390) | -
12-methyl-3-oxo-tetra-decanoyl-ACPNADP+ oxidoreductase | 12-methyl-3-oxo-tetra-decanoyl-ACP + proton + Nicotinamide adenine dinucleotide phosphate - reduced ⇌ 12-methyl-3-hydroxy-tetra-decanoyl-ACP + Nicotinamide adenine dinucleotide phosphate | cytosol | 1.1.1.100 | STACA0001_RS03960 or STACA0001_RS08020 | -
12-methyl-3-hydroxy-tetra-decanoyl-ACP hydro-lyase | 12-methyl-3-hydroxy-tetra-decanoyl-ACP → 12-methyl-trans-tetra-dec-2-enoyl-ACP + Water | cytosol | 4.2.1.59 | - | -
12-methyl-trans-tetra-dec-2-enoyl-ACPNAD+ oxidoreductase (A-specific) | 12-methyl-trans-tetra-dec-2-enoyl-ACP + proton + Nicotinamide adenine dinucleotide - reduced → 12-methyl-tetra-decanoyl-ACP + Nicotinamide adenine dinucleotide | cytosol | 1.3.1.9 | STACA0001_RS02260 | -
12-methyl-tetra-decanoyl-ACPmalonyl-[acyl-carrier-protein] C-acyltransferase (decarboxylating) | 12-methyl-tetra-decanoyl-ACP + proton + Malonyl-[acyl-carrier protein] → 14-methyl-3-oxo-hexa-decanoyl-ACP + acyl carrier protein + Carbon dioxide | cytosol | 2.3.1.41 | STACA0001_RS02365 and (STACA0001_RS07390 or STACA0001_RS02370) | -
14-methyl-3-oxo-hexa-decanoyl-ACPNADP+ oxidoreductase | 14-methyl-3-oxo-hexa-decanoyl-ACP + proton + Nicotinamide adenine dinucleotide phosphate - reduced ⇌ 14-methyl-3-hydroxy-hexa-decanoyl-ACP + Nicotinamide adenine dinucleotide phosphate | cytosol | 1.1.1.100 | STACA0001_RS08020 or STACA0001_RS03960 | -
14-methyl-3-hydroxy-hexa-decanoyl-ACP hydro-lyase | 14-methyl-3-hydroxy-hexa-decanoyl-ACP → 14-methyl-trans-hexa-dec-2-enoyl-ACP + Water | cytosol | 4.2.1.59 | - | -
14-methyl-trans-hexa-dec-2-enoyl-ACPNAD+ oxidoreductase (A-specific) | 14-methyl-trans-hexa-dec-2-enoyl-ACP + proton + Nicotinamide adenine dinucleotide - reduced → 14-methyl-hexa-decanoyl-ACP + Nicotinamide adenine dinucleotide | cytosol | 1.3.1.9 | STACA0001_RS02260 | -
enoyl-[acyl-carrier-protein] reductase (NADH) (n-C10:0) | proton + Nicotinamide adenine dinucleotide - reduced + trans-Dec-2-enoyl-[acyl-carrier protein] → Decanoyl-ACP (n-C10:0ACP) + Nicotinamide adenine dinucleotide | cytosol | 1.3.1.9 | STACA0001_RS02260 | -
3-oxoacyl-[acyl-carrier-protein] synthase (n-C12:0) | Decanoyl-ACP (n-C10:0ACP) + proton + Malonyl-[acyl-carrier protein] → 3-Oxododecanoyl-[acyl-carrier protein] + acyl carrier protein + Carbon dioxide | cytosol | 2.3.1.41 | STACA0001_RS02365 and (STACA0001_RS07390 or STACA0001_RS02370) | -
3-oxoacyl-[acyl-carrier-protein] reductase (n-C12:0) | 3-Oxododecanoyl-[acyl-carrier protein] + proton + Nicotinamide adenine dinucleotide phosphate - reduced ⇌ (R)-3-Hydroxydodecanoyl-[acyl-carrier protein] + Nicotinamide adenine dinucleotide phosphate | cytosol | 1.1.1.100 | STACA0001_RS03960 or STACA0001_RS08020 | -
10-methyl-trans-undec-2-enoyl-ACPNAD+ oxidoreductase (A-specific) | 10-methyl-trans-undec-2-enoyl-ACP + proton + Nicotinamide adenine dinucleotide - reduced → 10-methyl-undecanoyl-ACP + Nicotinamide adenine dinucleotide | cytosol | 1.3.1.9 | STACA0001_RS02260 | -
10-methyl-undecanoyl-ACPmalonyl-[acyl-carrier-protein] C-acyltransferase (decarboxylating) | 10-methyl-undecanoyl-ACP + proton + Malonyl-[acyl-carrier protein] → 12-methyl-3-oxo-tridecanoyl-ACP + acyl carrier protein + Carbon dioxide | cytosol | 2.3.1.41 | (STACA0001_RS02370 or STACA0001_RS07390) and STACA0001_RS02365 | -
12-methyl-3-oxo-tridecanoyl-ACPNADP+ oxidoreductase | 12-methyl-3-oxo-tridecanoyl-ACP + proton + Nicotinamide adenine dinucleotide phosphate - reduced ⇌ 12-methyl-3-hydroxy-tridecanoyl-ACP + Nicotinamide adenine dinucleotide phosphate | cytosol | 1.1.1.100 | STACA0001_RS03960 or STACA0001_RS08020 | -
enoyl-[acyl-carrier-protein] reductase (NADH) (n-C12:0) | proton + Nicotinamide adenine dinucleotide - reduced + trans-Dodec-2-enoyl-[acyl-carrier protein] → Dodecanoyl-ACP (n-C12:0ACP) + Nicotinamide adenine dinucleotide | cytosol | 1.3.1.9 | STACA0001_RS02260 | -
3-oxoacyl-[acyl-carrier-protein] synthase (n-C14:0) | Dodecanoyl-ACP (n-C12:0ACP) + proton + Malonyl-[acyl-carrier protein] → 3-Oxotetradecanoyl-[acyl-carrier protein] + acyl carrier protein + Carbon dioxide | cytosol | 2.3.1.41 | STACA0001_RS02365 and (STACA0001_RS02370 or STACA0001_RS07390) | -
3-oxoacyl-[acyl-carrier-protein] reductase (n-C14:0) | 3-Oxotetradecanoyl-[acyl-carrier protein] + proton + Nicotinamide adenine dinucleotide phosphate - reduced ⇌ (R)-3-Hydroxytetradecanoyl-[acyl-carrier protein] + Nicotinamide adenine dinucleotide phosphate | cytosol | 1.1.1.100 | STACA0001_RS03960 or STACA0001_RS08020 | -
12-methyl-trans-tridec-2-enoyl-ACPNAD+ oxidoreductase (A-specific) | 12-methyl-trans-tridec-2-enoyl-ACP + proton + Nicotinamide adenine dinucleotide - reduced → 12-methyl-tridecanoyl-ACP + Nicotinamide adenine dinucleotide | cytosol | 1.3.1.9 | STACA0001_RS02260 | -
12-methyl-tridecanoyl-ACPmalonyl-[acyl-carrier-protein] C-acyltransferase (decarboxylating) | 12-methyl-tridecanoyl-ACP + proton + Malonyl-[acyl-carrier protein] → 14-methyl-3-oxo-pentadecanoyl-ACP + acyl carrier protein + Carbon dioxide | cytosol | 2.3.1.41 | STACA0001_RS02365 and (STACA0001_RS07390 or STACA0001_RS02370) | -
14-methyl-3-oxo-pentadecanoyl-ACPNADP+ oxidoreductase | 14-methyl-3-oxo-pentadecanoyl-ACP + proton + Nicotinamide adenine dinucleotide phosphate - reduced ⇌ 14-methyl-3-hydroxy-pentadecanoyl-ACP + Nicotinamide adenine dinucleotide phosphate | cytosol | 1.1.1.100 | STACA0001_RS03960 or STACA0001_RS08020 | -
enoyl-[acyl-carrier-protein] reductase (NADH) (n-C14:0) | proton + Nicotinamide adenine dinucleotide - reduced + trans-Tetradec-2-enoyl-[acyl-carrier protein] → Myristoyl-ACP (n-C14:0ACP) + Nicotinamide adenine dinucleotide | cytosol | 1.3.1.9 | STACA0001_RS02260 | -
3-oxoacyl-[acyl-carrier-protein] synthase (n-C16:0) | proton + Malonyl-[acyl-carrier protein] + Myristoyl-ACP (n-C14:0ACP) → 3-Oxohexadecanoyl-[acyl-carrier protein] + acyl carrier protein + Carbon dioxide | cytosol | 2.3.1.41 | STACA0001_RS02365 and (STACA0001_RS07390 or STACA0001_RS02370) | -
3-oxoacyl-[acyl-carrier-protein] reductase (n-C16:0) | 3-Oxohexadecanoyl-[acyl-carrier protein] + proton + Nicotinamide adenine dinucleotide phosphate - reduced ⇌ R-3-hydroxypalmitoyl-[acyl-carrier protein] + Nicotinamide adenine dinucleotide phosphate | cytosol | 1.1.1.100 | STACA0001_RS03960 or STACA0001_RS08020 | -
14-methyl-trans-pentadec-2-enoyl-ACPNAD+ oxidoreductase (A-specific) | 14-methyl-trans-pentadec-2-enoyl-ACP + proton + Nicotinamide adenine dinucleotide - reduced → 14-methyl-pentadecanoyl-ACP + Nicotinamide adenine dinucleotide | cytosol | 1.3.1.9 | STACA0001_RS02260 | -
enoyl-[acyl-carrier-protein] reductase (NADH) (n-C16:0) | proton + Nicotinamide adenine dinucleotide - reduced + trans-Hexadec-2-enoyl-[acyl-carrier protein] → Nicotinamide adenine dinucleotide + Palmitoyl-ACP (n-C16:0ACP) | cytosol | 1.3.1.9 | STACA0001_RS02260 | -
3-oxoacyl-[acyl-carrier-protein] synthase (n-C18:0) | proton + Malonyl-[acyl-carrier protein] + Palmitoyl-ACP (n-C16:0ACP) → 3-Oxooctadecanoyl-[acyl-carrier protein] + acyl carrier protein + Carbon dioxide | cytosol | 2.3.1.41 | STACA0001_RS02365 and (STACA0001_RS07390 or STACA0001_RS02370) | -
3-oxoacyl-[acyl-carrier-protein] reductase (n-C18:0) | 3-Oxooctadecanoyl-[acyl-carrier protein] + proton + Nicotinamide adenine dinucleotide phosphate - reduced ⇌ (R)-3-Hydroxyoctadecanoyl-[acyl-carrier protein] + Nicotinamide adenine dinucleotide phosphate | cytosol | 1.1.1.100 | STACA0001_RS03960 or STACA0001_RS08020 | -
enoyl-[acyl-carrier-protein] reductase (NADH) (n-C18:0) | proton + Nicotinamide adenine dinucleotide - reduced + trans-octadec-2-enoyl-[acyl-carrier protein] → Nicotinamide adenine dinucleotide + Octadecanoyl-ACP (n-C18:0ACP) | cytosol | 1.3.1.9 | STACA0001_RS02260 | -
enoyl-[acyl-carrier-protein] reductase (NADH) (n-C4:0) | But-2-enoyl-[acyl-carrier protein] + proton + Nicotinamide adenine dinucleotide - reduced → Butyryl-ACP (n-C4:0ACP) + Nicotinamide adenine dinucleotide | cytosol | 1.3.1.9 | STACA0001_RS02260 | -
3-oxoacyl-[acyl-carrier-protein] synthase (n-C6:0) | Butyryl-ACP (n-C4:0ACP) + proton + Malonyl-[acyl-carrier protein] → 3-Oxohexanoyl-[acyl-carrier protein] + acyl carrier protein + Carbon dioxide | cytosol | 2.3.1.41 | STACA0001_RS02365 and (STACA0001_RS07390 or STACA0001_RS02370) | -
3-oxoacyl-[acyl-carrier-protein] reductase (n-C6:0) | 3-Oxohexanoyl-[acyl-carrier protein] + proton + Nicotinamide adenine dinucleotide phosphate - reduced ⇌ (R)-3-Hydroxyhexanoyl-[acyl-carrier protein] + Nicotinamide adenine dinucleotide phosphate | cytosol | 1.1.1.100 | STACA0001_RS03960 or STACA0001_RS08020 | -
4-methyl-trans-pent-2-enoyl-ACPNAD+ oxidoreductase (A-specific) | 4-methyl-trans-pent-2-enoyl-ACP + proton + Nicotinamide adenine dinucleotide - reduced → 4-methyl-pentanoyl-ACP + Nicotinamide adenine dinucleotide | cytosol | 1.3.1.9 | STACA0001_RS02260 | -
4-methyl-pentanoyl-ACPmalonyl-[acyl-carrier-protein] C-acyltransferase (decarboxylating) | 4-methyl-pentanoyl-ACP + proton + Malonyl-[acyl-carrier protein] → 6-methyl-3-oxo-heptanoyl-ACP + acyl carrier protein + Carbon dioxide | cytosol | 2.3.1.41 | (STACA0001_RS07390 or STACA0001_RS02370) and STACA0001_RS02365 | -
6-methyl-3-oxo-heptanoyl-ACPNADP+ oxidoreductase | 6-methyl-3-oxo-heptanoyl-ACP + proton + Nicotinamide adenine dinucleotide phosphate - reduced ⇌ 6-methyl-3-hydroxy-heptanoyl-ACP + Nicotinamide adenine dinucleotide phosphate | cytosol | 1.1.1.100 | STACA0001_RS08020 or STACA0001_RS03960 | -
enoyl-[acyl-carrier-protein] reductase (NADH) (n-C6:0) | proton + Nicotinamide adenine dinucleotide - reduced + trans-Hex-2-enoyl-[acyl-carrier protein] → Hexanoyl-ACP (n-C6:0ACP) + Nicotinamide adenine dinucleotide | cytosol | 1.3.1.9 | STACA0001_RS02260 | -
3-oxoacyl-[acyl-carrier-protein] synthase (n-C8:0) | proton + Hexanoyl-ACP (n-C6:0ACP) + Malonyl-[acyl-carrier protein] → 3-Oxooctanoyl-[acyl-carrier protein] + acyl carrier protein + Carbon dioxide | cytosol | 2.3.1.41 | STACA0001_RS02365 and (STACA0001_RS02370 or STACA0001_RS07390) | -
3-oxoacyl-[acyl-carrier-protein] reductase (n-C8:0) | 3-Oxooctanoyl-[acyl-carrier protein] + proton + Nicotinamide adenine dinucleotide phosphate - reduced ⇌ (R)-3-Hydroxyoctanoyl-[acyl-carrier protein] + Nicotinamide adenine dinucleotide phosphate | cytosol | 1.1.1.100 | STACA0001_RS03960 or STACA0001_RS08020 | -
6-methyl-trans-hept-2-enoyl-ACPNAD+ oxidoreductase (A-specific) | 6-methyl-trans-hept-2-enoyl-ACP + proton + Nicotinamide adenine dinucleotide - reduced → 6-methyl-heptanoyl-ACP + Nicotinamide adenine dinucleotide | cytosol | 1.3.1.9 | STACA0001_RS02260 | -
6-methyl-heptanoyl-ACPmalonyl-[acyl-carrier-protein] C-acyltransferase (decarboxylating) | 6-methyl-heptanoyl-ACP + proton + Malonyl-[acyl-carrier protein] → 8-methyl-3-oxo-nonanoyl-ACP + acyl carrier protein + Carbon dioxide | cytosol | 2.3.1.41 | STACA0001_RS02365 and (STACA0001_RS07390 or STACA0001_RS02370) | -
8-methyl-3-oxo-nonanoyl-ACPNADP+ oxidoreductase | 8-methyl-3-oxo-nonanoyl-ACP + proton + Nicotinamide adenine dinucleotide phosphate - reduced ⇌ 8-methyl-3-hydroxy-nonanoyl-ACP + Nicotinamide adenine dinucleotide phosphate | cytosol | 1.1.1.100 | STACA0001_RS03960 or STACA0001_RS08020 | -
enoyl-[acyl-carrier-protein] reductase (NADH) (n-C8:0) | proton + Nicotinamide adenine dinucleotide - reduced + trans-Oct-2-enoyl-[acyl-carrier protein] → Nicotinamide adenine dinucleotide + Octanoyl-ACP (n-C8:0ACP) | cytosol | 1.3.1.9 | STACA0001_RS02260 | -
3-oxoacyl-[acyl-carrier-protein] synthase (n-C10:0) | proton + Malonyl-[acyl-carrier protein] + Octanoyl-ACP (n-C8:0ACP) → 3-Oxodecanoyl-[acyl-carrier protein] + acyl carrier protein + Carbon dioxide | cytosol | 2.3.1.41 | STACA0001_RS02365 and (STACA0001_RS07390 or STACA0001_RS02370) | -
3-oxoacyl-[acyl-carrier-protein] reductase (n-C10:0) | 3-Oxodecanoyl-[acyl-carrier protein] + proton + Nicotinamide adenine dinucleotide phosphate - reduced ⇌ (R)-3-Hydroxydecanoyl-[acyl-carrier protein] + Nicotinamide adenine dinucleotide phosphate | cytosol | 1.1.1.100 | STACA0001_RS03960 or STACA0001_RS08020 | -
8-methyl-trans-non-2-enoyl-ACPNAD+ oxidoreductase (A-specific) | 8-methyl-trans-non-2-enoyl-ACP + proton + Nicotinamide adenine dinucleotide - reduced → 8-methyl-nonanoyl-ACP + Nicotinamide adenine dinucleotide | cytosol | 1.3.1.9 | STACA0001_RS02260 | -
8-methyl-nonanoyl-ACPmalonyl-[acyl-carrier-protein] C-acyltransferase (decarboxylating) | 8-methyl-nonanoyl-ACP + proton + Malonyl-[acyl-carrier protein] → 10-methyl-3-oxo-undecanoyl-ACP + acyl carrier protein + Carbon dioxide | cytosol | 2.3.1.41 | (STACA0001_RS07390 or STACA0001_RS02370) and STACA0001_RS02365 | -
10-methyl-3-oxo-undecanoyl-ACPNADP+ oxidoreductase | 10-methyl-3-oxo-undecanoyl-ACP + proton + Nicotinamide adenine dinucleotide phosphate - reduced ⇌ 10-methyl-3-hydroxy-undecanoyl-ACP + Nicotinamide adenine dinucleotide phosphate | cytosol | 1.1.1.100 | STACA0001_RS03960 or STACA0001_RS08020 | -
Fatty-Acid- Coenzyme A Ligase (Tetradecanoate) | ATP + Coenzyme A + tetradecanoate (n-C14:0) → AMP + Diphosphate + Tetradecanoyl-CoA (n-C14:0CoA) | cytosol | 6.2.1.3 | STACA0001_RS03885 or STACA0001_RS07280 or WP_002433082.1 | -
C160 Fatty Acid Activation | ATP + Coenzyme A + Hexadecanoate (n-C16:0) → AMP + Palmitoyl-CoA (n-C16:0CoA) + Diphosphate | cytosol | 6.2.1.3 | STACA0001_RS03885 or STACA0001_RS07280 or WP_002433082.1 | -
Fatty-Acid- Coenzyme A Ligase (Hexadecenoate) | ATP + Coenzyme A + Hexadecenoate (n-C16:1) ⇌ AMP + Hexadecenoyl-CoA (n-C16:1CoA) + Diphosphate | cytosol | - | WP_002433082.1 or STACA0001_RS03885 or STACA0001_RS07280 | -
C180 Fatty Acid Activation | ATP + Coenzyme A + octadecanoate (n-C18:0) → AMP + Diphosphate + Stearoyl-CoA (n-C18:0CoA) | cytosol | 6.2.1.3 | WP_002433082.1 or STACA0001_RS07280 or STACA0001_RS03885 | -
C181 Fatty Acid Activation | ATP + Coenzyme A + octadecenoate (n-C18:1) → AMP + Octadecenoyl-CoA (n-C18:1CoA) + Diphosphate | cytosol | 6.2.1.3 | WP_002433082.1 or STACA0001_RS07280 or STACA0001_RS03885 | -
fatty-acid--CoA ligase (ANTEISO15) | ATP + Coenzyme A + Fatty acid (Anteiso-C15:0) ⇌ fa4coa,Anteiso-C15:0 CoA Anteisopentadecanoyl-CoA + AMP + Diphosphate | cytosol | 6.2.1.3 | STACA0001_RS03885 or STACA0001_RS07280 or WP_002433082.1 | -
fatty-acid--CoA ligase (ANTEISO17) | ATP + Coenzyme A + Fatty acid (Anteiso-C17:0) ⇌ fa12coa,Anteiso-C17:0 CoA Anteisoheptadecanoyl-CoA + AMP + Diphosphate | cytosol | 6.2.1.3 | STACA0001_RS07280 or STACA0001_RS03885 or WP_002433082.1 | -
fatty-acid--CoA ligase (ISO14) | ATP + Coenzyme A + Fatty acid (Iso-C14:0) ⇌ AMP + fa1coa,Iso-C14:0 CoA Isotetradecanoyl-CoA + Diphosphate | cytosol | 6.2.1.3 | STACA0001_RS03885 or STACA0001_RS07280 or WP_002433082.1 | -
fatty-acid--CoA ligase (ISO15) | ATP + Coenzyme A + Fatty acid (Iso-C15:0) ⇌ AMP + fa3coa,Iso-C15:0 CoA Isopentadecanoyl-CoA + Diphosphate | cytosol | 6.2.1.3 | WP_002433082.1 or STACA0001_RS03885 or STACA0001_RS07280 | -
fatty-acid--CoA ligase (ISO16) | ATP + Coenzyme A + Fatty acid (iso-C16:0) ⇌ AMP + fa6coa,Iso-C16:0 CoA Isohexadecanoyl-CoA + Diphosphate | cytosol | 6.2.1.3 | WP_002433082.1 or STACA0001_RS03885 or STACA0001_RS07280 | -
fatty-acid--CoA ligase (ISO17) | ATP + Coenzyme A + Fatty acid (Iso-C17:0) ⇌ AMP + fa11coa, Iso-C17:0 CoA Isoheptadecanoyl-CoA + Diphosphate | cytosol | 6.2.1.3 | WP_002433082.1 or STACA0001_RS03885 or STACA0001_RS07280 | -
3-hydroxyacyl-CoA dehydrogenase (acetoacetyl-CoA) | Acetoacetyl-CoA + proton + Nicotinamide adenine dinucleotide - reduced ⇌ (S)-3-hydroxybutanoyl-CoA(4-) + Nicotinamide adenine dinucleotide | cytosol | 1.1.1.35 | ((WP_002432345.1 or STACA0001_RS01305) and unknown gene) or (STACA0001_RS01305 or WP_002432345.1) | -
3-hydroxyacyl-CoA dehydrogenase (3-oxohexanoyl-CoA) | 3-Oxohexanoyl-CoA + proton + Nicotinamide adenine dinucleotide - reduced ⇌ (S)-3-Hydroxyhexanoyl-CoA + Nicotinamide adenine dinucleotide | cytosol | 1.1.1.35 | (unknown gene and (STACA0001_RS01305 or WP_002432345.1)) or (WP_002432345.1 or STACA0001_RS01305) | -
3-hydroxyacyl-CoA dehydrogenase (3-oxooctanoyl-CoA) | 3-Oxooctanoyl-CoA + proton + Nicotinamide adenine dinucleotide - reduced ⇌ (S)-3-Hydroxyoctanoyl-CoA + Nicotinamide adenine dinucleotide | cytosol | 1.1.1.35 | ((STACA0001_RS01305 or WP_002432345.1) and unknown gene) or (STACA0001_RS01305 or WP_002432345.1) | -
3-hydroxyacyl-CoA dehydrogenase (3-oxodecanoyl-CoA) | 3-Oxodecanoyl-CoA + proton + Nicotinamide adenine dinucleotide - reduced ⇌ (S)-3-Hydroxydecanoyl-CoA + Nicotinamide adenine dinucleotide | cytosol | 1.1.1.35 | ((STACA0001_RS01305 or WP_002432345.1) and unknown gene) or (WP_002432345.1 or STACA0001_RS01305) | -
3-hydroxyacyl-CoA dehydrogenase (3-oxododecanoyl-CoA) | 3-Oxododecanoyl-CoA + proton + Nicotinamide adenine dinucleotide - reduced ⇌ (S)-3-Hydroxydodecanoyl-CoA + Nicotinamide adenine dinucleotide | cytosol | 1.1.1.35 | ((STACA0001_RS01305 or WP_002432345.1) and unknown gene) or (STACA0001_RS01305 or WP_002432345.1) | -
3-hydroxyacyl-CoA dehydrogenase (3-oxotetradecanoyl-CoA) | 3-Oxotetradecanoyl-CoA + proton + Nicotinamide adenine dinucleotide - reduced ⇌ (S)-3-Hydroxytetradecanoyl-CoA + Nicotinamide adenine dinucleotide | cytosol | 1.1.1.35 | ((WP_002432345.1 or STACA0001_RS01305) and unknown gene) or (STACA0001_RS01305 or WP_002432345.1) | -
3-hydroxyacyl-CoA dehydrogenase (3-oxohexadecanoyl-CoA) | 3-oxopalmitoyl-CoA(4-) + proton + Nicotinamide adenine dinucleotide - reduced ⇌ (S)-3-Hydroxyhexadecanoyl-CoA + Nicotinamide adenine dinucleotide | cytosol | 1.1.1.35 | ((STACA0001_RS01305 or WP_002432345.1) and unknown gene) or (STACA0001_RS01305 or WP_002432345.1) | -
3-hydroxyacyl-CoA dehydrogenase (2-Methylacetoacetyl-CoA) | (2S,3S)-3-hydroxy-2-methylbutanoyl-CoA(4-) + Nicotinamide adenine dinucleotide ⇌ 2-methylacetoacetyl-CoA(4-) + proton + Nicotinamide adenine dinucleotide - reduced | cytosol | 1.1.1.35 | (unknown gene and (WP_002432345.1 or STACA0001_RS01305)) or (WP_002432345.1 or STACA0001_RS01305) | -
3-hydroxyadipyl-CoA dehydrogenase (NADH) | (3S)-3-Hydroxyadipyl-CoA + Nicotinamide adenine dinucleotide → proton + Nicotinamide adenine dinucleotide - reduced + 3-Oxoadipyl-CoA | cytosol | 1.1.1.35 | (unknown gene and (WP_002432345.1 or STACA0001_RS01305)) or (WP_002432345.1 or STACA0001_RS01305) | -
beta-ketoacyl-ACP synthase | Acetyl-ACP + proton + Malonyl-[acyl-carrier protein] → acyl carrier protein + Acetoacetyl-ACP + Carbon dioxide | cytosol | 2.3.1.41 | (STACA0001_RS07390 or STACA0001_RS02370) and STACA0001_RS02365 | -
3-oxoacyl-[acyl-carrier-protein] reductase (n-C4:0) | Acetoacetyl-ACP + proton + Nicotinamide adenine dinucleotide phosphate - reduced ⇌ (3R)-3-Hydroxyacyl-[acyl-carrier protein] + Nicotinamide adenine dinucleotide phosphate | cytosol | 1.1.1.100 | STACA0001_RS03960 or STACA0001_RS08020 | -
Palmitoyl Coenzyme A Hydrolase | arachidyl coenzyme A + Water ⇌ arachidate + Coenzyme A + proton | cytosol | - | WP_002433572.1 | -

Genes: STACA0001_RS03960, STACA0001_RS08020, STACA0001_RS02365, STACA0001_RS07390, STACA0001_RS02370, STACA0001_RS02260, STACA0001_RS03885, STACA0001_RS07280, WP_002433082.1, WP_002432345.1, STACA0001_RS01305, WP_002433572.1

Subsystem: Fatty acid synthesis